L-methionine biosynthesis via de novo pathway in Corynebacterium stationis

Class: Amino-acid biosynthesis. Proteins placed by automatic annotation (unreviewed entries).

Sub-pathway: L-homoserine from L-aspartate
Step 1 of 3: aspartate kinase (EC 2.7.2.4). Genes: AYJ05_04380 (A0A0X8VC26)
  L-aspartate + ATP = 4-phospho-L-aspartate + ADP [RHEA:23776]
Step 2 of 3: aspartate-semialdehyde dehydrogenase (EC 1.2.1.11). Genes: asd (AYJ05_04375, A0A177IF26)
  L-aspartate 4-semialdehyde + phosphate + NADP(+) = 4-phospho-L-aspartate + NADPH + H(+) [RHEA:24284]
Step 3 of 3: homoserine dehydrogenase (EC 1.1.1.3). Genes: AYJ05_02915 (A0A177IUX6)
  L-homoserine + NAD(+) = L-aspartate 4-semialdehyde + NADH + H(+) [RHEA:15757]
  L-homoserine + NADP(+) = L-aspartate 4-semialdehyde + NADPH + H(+) [RHEA:15761]

Sub-pathway: O-acetyl-L-homoserine from L-homoserine
Step 1 of 1: homoserine O-acetyltransferase (EC 2.3.1.31). Genes: metXA (AYJ05_00705, A0A177IBL3)
  L-homoserine + acetyl-CoA = O-acetyl-L-homoserine + CoA [RHEA:13701]

Not placed at a step:
Other members. Genes: AYJ05_09155 (A0A177IP10)
